Organism: Musa acuminata
Source: MapMan bin assignment (PLAZA 5.0)

Genes assigned to this bin (1):
- Ma05_g03760

MapMan bin: Chromatin organisation > post-translational histone modification > histone lysine methylation > COMPASS histone trimethylation complex > auxiliary component S2Lb
Identifier: 12.3.3.1.4
Parent bin: Chromatin organisation > post-translational histone modification > histone lysine methylation > COMPASS histone trimethylation complex
